Organism: Malus domestica
Source: MapMan bin assignment (PLAZA 5.0)

Genes assigned to this bin (1):
- MD16G1227300

MapMan bin: RNA biosynthesis > RNA polymerase II-dependent transcription > transcription co-activation > MEDIATOR complex > head module > component MED8
Identifier: 15.3.4.4.1.2
Parent bin: RNA biosynthesis > RNA polymerase II-dependent transcription > transcription co-activation > MEDIATOR complex > head module
